Chromatin organisation > nucleosome remodeling > ETL1 chromatin remodeling complex > ATPase component Etl1
Elaeis guineensis, MapMan bin assignment (PLAZA 5.0)

Identifier: 12.4.6.1
Parent bin: Chromatin organisation > nucleosome remodeling > ETL1 chromatin remodeling complex

Genes assigned to this bin (1):
- p5.00_sc00196_p0008
